Organism: Selaginella moellendorffii
Source: MapMan bin assignment (PLAZA 5.0)

Genes assigned to this bin (1):
- SMO356G0046

MapMan bin: Vesicle trafficking > post-Golgi trafficking > vesicle tethering > RAB5-RAB7-dependent pathway > MON1-CCZ1 RAB7 nucleotide exchange factor complex > component MON1/SAND
Identifier: 22.3.4.5.5.1
Parent bin: Vesicle trafficking > post-Golgi trafficking > vesicle tethering > RAB5-RAB7-dependent pathway > MON1-CCZ1 RAB7 nucleotide exchange factor complex
